# Porphyrin metabolism - Salinivibrio kushneri
KEGG pathway sks00860
Organism: Salinivibrio kushneri (Prokaryotes > Bacteria > other Gammaproteobacteria > Salinivibrio)
The steps and any description are KEGG's general ones. This genome's genes are matched to them by orthology.
Class: Metabolism > Metabolism of cofactors and vitamins

Porphyrins are a group of chemical compounds with the backbone ring structure consisting of four linked pyrrole units. Metal complexes of porphyrins, as well as those of corrinoids with the one-carbon shorter ring structure, play important biological roles. They include iron-containing heme, magnesium-containing chlorophyll, nickel-containing coenzyme F430 and cobalt-containing cobamide (such as vitamin B12 coenzyme) as shown in this map.

## Heme biosynthesis, plants and bacteria, glutamate => heme (module M00121, complete in this genome)
(1) L-Glutamate => L-Glutamyl-tRNA(Glu). tRNA(Glu) + L-Glutamate + ATP <=> L-Glutamyl-tRNA(Glu) + Diphosphate + AMP (R05578, EC 6.1.1.17). Catalysed by glutamyl-tRNA synthetase: gltX (FCN78_03855).
(2) L-Glutamyl-tRNA(Glu) => (S)-4-Amino-5-oxopentanoate. L-Glutamyl-tRNA(Glu) + NADPH + H+ <=> (S)-4-Amino-5-oxopentanoate + tRNA(Glu) + NADP+ (R04109, EC 1.2.1.70). Catalysed by glutamyl-tRNA reductase: hemA (FCN78_03945).
(3) (S)-4-Amino-5-oxopentanoate => 5-Aminolevulinate. 5-Aminolevulinate <=> (S)-4-Amino-5-oxopentanoate (R02272, EC 5.4.3.8). Catalysed by glutamate-1-semialdehyde 2,1-aminomutase: hemL (FCN78_02490).
(4) 5-Aminolevulinate => Porphobilinogen. 2 5-Aminolevulinate <=> Porphobilinogen + 2 H2O (R00036, EC 4.2.1.24). Catalysed by porphobilinogen synthase: hemB (FCN78_00235).
(5) Porphobilinogen => Hydroxymethylbilane. 4 Porphobilinogen + H2O <=> Hydroxymethylbilane + 4 Ammonia (R00084, EC 2.5.1.61). Catalysed by hydroxymethylbilane synthase: hemC (FCN78_12690).
(6) Hydroxymethylbilane => Uroporphyrinogen III. Hydroxymethylbilane <=> Uroporphyrinogen III + H2O (R03165, EC 4.2.1.75). Catalysed by uroporphyrinogen-III synthase: FCN78_12695.
(7) Uroporphyrinogen III => Coproporphyrinogen III. Uroporphyrinogen III <=> Coproporphyrinogen III + 4 CO2 (R03197, EC 4.1.1.37). Catalysed by uroporphyrinogen decarboxylase: hemE (FCN78_12210).
(8) Coproporphyrinogen III => Protoporphyrinogen IX. Coproporphyrinogen III + Oxygen <=> Protoporphyrinogen IX + 2 CO2 + 2 H2O (R03220, EC 1.3.3.3). Catalysed by coproporphyrinogen III oxidase: hemF (FCN78_12840). Alternatively: Coproporphyrinogen III + 2 S-Adenosyl-L-methionine <=> Protoporphyrinogen IX + 2 CO2 + 2 L-Methionine + 2 5'-Deoxyadenosine (R06895, EC 1.3.98.3). Catalysed by oxygen-independent coproporphyrinogen III oxidase: hemN (FCN78_12560).
(9) Protoporphyrinogen IX => Protoporphyrin. Protoporphyrinogen IX + 3 Quinone <=> Protoporphyrin + 3 Hydroquinone (R09489, EC 1.3.5.3). Catalysed by menaquinone-dependent protoporphyrinogen oxidase: hemG (FCN78_00090).
(10) Protoporphyrin => Heme. Protoporphyrin + Fe2+ <=> Heme + 2 H+ (R00310, EC 4.98.1.1). Catalysed by protoporphyrin/coproporphyrin ferrochelatase: FCN78_04600.

## Siroheme biosynthesis, glutamyl-tRNA => siroheme (module M00846, complete in this genome)
(1) L-Glutamyl-tRNA(Glu) => (S)-4-Amino-5-oxopentanoate. Reaction R04109 (hemA), as in step 2 of module M00121.
(2) (S)-4-Amino-5-oxopentanoate => 5-Aminolevulinate. Reaction R02272 (hemL), as in step 3 of module M00121.
(3) 5-Aminolevulinate => Porphobilinogen. Reaction R00036 (hemB), as in step 4 of module M00121.
(4) Porphobilinogen => Hydroxymethylbilane. Reaction R00084 (hemC), as in step 5 of module M00121.
(5) Hydroxymethylbilane => Uroporphyrinogen III. Reaction R03165 (FCN78_12695), as in step 6 of module M00121.
(6) Uroporphyrinogen III => Precorrin 2. 2 S-Adenosyl-L-methionine + Uroporphyrinogen III <=> 2 S-Adenosyl-L-homocysteine + Precorrin 2 (R03194, EC 2.1.1.107). Catalysed by uroporphyrin-III C-methyltransferase / precorrin-2 dehydrogenase / sirohydrochlorin ferrochelatase: cobA (FCN78_11590); uroporphyrin-III C-methyltransferase: FCN78_12700.
(7) Precorrin 2 => Sirohydrochlorin. Precorrin 2 + NAD+ <=> Sirohydrochlorin + NADH + H+ (R03947, EC 1.3.1.76). Catalysed by uroporphyrin-III C-methyltransferase / precorrin-2 dehydrogenase / sirohydrochlorin ferrochelatase: cobA.
(8) Sirohydrochlorin => Siroheme. Siroheme + 2 H+ <=> Fe2+ + Sirohydrochlorin (R02864, EC 4.99.1.4). Catalysed by uroporphyrin-III C-methyltransferase / precorrin-2 dehydrogenase / sirohydrochlorin ferrochelatase: cobA.

## Further reactions
* Cob(II)yrinate a,c diamide => Adenosyl cobyrinate a,c diamide. 2 ATP + 2 Cob(II)yrinate a,c diamide + [Reduced NADPH---hemoprotein reductase] <=> 2 Triphosphate + 2 Adenosyl cobyrinate a,c diamide + [Oxidized NADPH---hemoprotein reductase] (R12184, EC 2.5.1.17). Catalysed by cob(I)alamin adenosyltransferase: cobO (FCN78_04970).
* Adenosyl cobyrinate hexaamide => Adenosyl cobinamide. ATP + Adenosyl cobyrinate hexaamide + (R)-1-Aminopropan-2-ol <=> ADP + Orthophosphate + Adenosyl cobinamide (R07302, EC 6.3.1.10). Catalysed by adenosylcobinamide-phosphate synthase: FCN78_02520.
* Adenosyl cobyrinate hexaamide => Adenosyl cobinamide phosphate. Adenosyl cobyrinate hexaamide + D-1-Aminopropan-2-ol O-phosphate + ATP <=> Adenosyl cobinamide phosphate + ADP + Orthophosphate (R06529, EC 6.3.1.10). Catalysed by adenosylcobinamide-phosphate synthase: FCN78_02520.
* Coproporphyrin III => Fe-coproporphyrin III. Fe-coproporphyrin III + 2 H+ <=> Coproporphyrin III + Fe2+ (R11329, EC 4.99.1.9). Catalysed by protoporphyrin/coproporphyrin ferrochelatase: FCN78_04600.
* Cob(I)yrinate a,c diamide => Adenosyl cobyrinate a,c diamide. Cob(I)yrinate a,c diamide + ATP <=> Adenosyl cobyrinate a,c diamide + Triphosphate (R05220, EC 2.5.1.17). Catalysed by cob(I)alamin adenosyltransferase: cobO.
* Uroporphyrinogen I => Coproporphyrinogen I. Uroporphyrinogen I <=> Coproporphyrinogen I + 4 CO2 (R04972, EC 4.1.1.37). Catalysed by uroporphyrinogen decarboxylase: hemE.
* Fe2+ => Fe3+. Oxygen + 4 Fe2+ + 4 H+ <=> 4 Fe3+ + 2 H2O (R00078, EC 1.16.3.1). Catalysed by bacterioferritin: bfr (FCN78_01435).
* Heme => Heme O. Heme + H2O + trans,trans-Farnesyl diphosphate <=> Heme O + Diphosphate (R07411, EC 2.5.1.141). Catalysed by heme o synthase: FCN78_00520.
* Heme O => Heme A. Heme O + H2O + 2 Acceptor <=> Heme A + 2 Reduced acceptor (R07412, EC 1.17.99.9). Catalysed by heme a synthase: FCN78_00515.
* Heme => Biliverdin-IX-delta + Fe2+. Heme + 3 Reduced acceptor + 3 Oxygen <=> Biliverdin-IX-delta + CO + Fe2+ + 3 Acceptor + 3 H2O (R11816, EC 1.14.99.58). Catalysed by heme oxygenase (biliverdin-IX-beta and delta-forming): hutZ (FCN78_06210).
* Heme => Biliverdin-IX-beta + Fe2+. Heme + 3 Reduced acceptor + 3 Oxygen <=> Biliverdin-IX-beta + CO + Fe2+ + 3 Acceptor + 3 H2O (R11817, EC 1.14.99.58). Catalysed by heme oxygenase (biliverdin-IX-beta and delta-forming): hutZ.
* Cob(I)alamin => Cobamide coenzyme. ATP + Cob(I)alamin <=> Triphosphate + Cobamide coenzyme (R01492, EC 2.5.1.17). Catalysed by cob(I)alamin adenosyltransferase: cobO.
* Cobinamide => Adenosyl cobinamide. ATP + Cobinamide <=> Triphosphate + Adenosyl cobinamide (R07268, EC 2.5.1.17). Catalysed by cob(I)alamin adenosyltransferase: cobO.

## Modules complete in this genome
* Heme biosynthesis, plants and bacteria, glutamate => heme (M00121)
* Siroheme biosynthesis, glutamyl-tRNA => siroheme (M00846)
